A KEGG organism pathway
Organism: Firmicutes bacterium ASF500 (Prokaryotes > Bacteria > other Bacillota > unclassified Bacillota)
Projected from a reference pathway through KEGG orthologs, so not all of it need apply to this organism.
Only part of this genome's gene assignments is listed here.

## Genes
* pfkA (N510_001628): 6-phosphofructokinase 1 [K00850; EC 2.7.1.11]
* pnp (N510_002249): polyribonucleotide nucleotidyltransferase [K00962; EC 2.7.7.8]
* eno (N510_001448): enolase 1/2/3 [K01689; EC 4.2.1.11]
* recQ (N510_003387): ATP-dependent DNA helicase RecQ [K03654; EC 5.6.2.4]
* hfq (N510_002206): host factor-I protein [K03666]
* dnaK (N510_000827): molecular chaperone DnaK [K04043]
* groL (N510_000940): chaperonin GroEL [K04077; EC 5.6.1.7]
* cshA (N510_001765): ATP-dependent RNA helicase DeaD [K05592; EC 5.6.2.7]
* rhlE (N510_001695): ATP-dependent RNA helicase RhlE [K11927; EC 5.6.2.7]
* rnjA (N510_002467): ribonuclease J [K12574; EC 3.1.-.-]
* rny (N510_001849): ribonucrease Y [K18682; EC 3.1.-.-]

The pathway described above: RNA degradation - Firmicutes bacterium ASF500
KEGG pathway fbs03018
Class: Genetic Information Processing > Folding, sorting and degradation
